Pathway: Novobiocin biosynthesis - Halioglobus maricola
KEGG pathway halc00401
Organism: Halioglobus maricola (Prokaryotes > Bacteria > other Gammaproteobacteria > Halioglobus)
Projected from a reference pathway through KEGG orthologs, so not all of it need apply to this organism.
Class: Metabolism > Biosynthesis of other secondary metabolites

[Reactions]
  L-Tyrosine <=> 3-(4-Hydroxyphenyl)pyruvate. L-Tyrosine + 2-Oxoglutarate <=> 3-(4-Hydroxyphenyl)pyruvate + L-Glutamate (R00734, EC 2.6.1.1, 2.6.1.9). Catalysed by aspartate aminotransferase: EY643_15335; histidinol-phosphate aminotransferase: EY643_10545.
